Peroxisome - Shewanella rhizosphaerae
KEGG pathway srhs04146
Organism: Shewanella rhizosphaerae (Prokaryotes > Bacteria > other Gammaproteobacteria > Shewanella)
The steps and any description are KEGG's general ones. This genome's genes are matched to them by orthology.
Class: Cellular Processes > Transport and catabolism

[Genes]
fadD (K0I63_11340): long-chain-fatty-acid--CoA ligase FadD [K01897; EC 6.2.1.3]
K0I63_13510: long-chain fatty acid--CoA ligase [K01897; EC 6.2.1.3]
K0I63_14830: AMP-binding protein [K01897; EC 6.2.1.3]
K0I63_15970: AMP-binding protein [K01897; EC 6.2.1.3]
K0I63_19560: long-chain fatty acid--CoA ligase [K01897; EC 6.2.1.3]
K0I63_01490: alanine--glyoxylate aminotransferase family protein [K00830; EC 2.6.1.44, 2.6.1.45, 2.6.1.51]
K0I63_08010: NADP-dependent isocitrate dehydrogenase [K00031; EC 1.1.1.42]
K0I63_13340: hydroxymethylglutaryl-CoA lyase [K01640; EC 4.1.3.4]
katB (K0I63_16480): catalase KatB [K03781; EC 1.11.1.6]
sodB (K0I63_09485): superoxide dismutase [Fe] [K04564; EC 1.15.1.1]
